Adenosylcobalamin biosynthesis in Caballeronia mineralivorans PML1(12)

Class: Cofactor biosynthesis. Proteins placed by automatic annotation (unreviewed entries).

Sub-pathway: cob(II)yrinate a,c-diamide from precorrin-2 (aerobic route)
Step 1 of 10: precorrin-2 C(20)-methyltransferase (EC 2.1.1.130). Genes: EOS_11265 (A0A0J1G1N7)
  precorrin-2 + S-adenosyl-L-methionine = precorrin-3A + S-adenosyl-L-homocysteine + H(+) [RHEA:16841]

Sub-pathway: cob(II)yrinate a,c-diamide from sirohydrochlorin (anaerobic route)
Step 6 of 10: cobalt-precorrin-5B (C(1))-methyltransferase (EC 2.1.1.195). Genes: cbiD (EOS_11245, A0A0J1D035)
  Co-precorrin-5B + S-adenosyl-L-methionine = Co-precorrin-6A + S-adenosyl-L-homocysteine [RHEA:26285]

Sub-pathway: adenosylcobalamin from cob(II)yrinate a,c-diamide
Step 2 of 7: corrinoid adenosyltransferase (EC 2.5.1.17). Genes: EOS_11305 (A0A0J1CZZ6)
  2 cob(II)alamin + reduced [electron-transfer flavoprotein] + 2 ATP = 2 adenosylcob(III)alamin + 2 triphosphate + oxidized [electron-transfer flavoprotein] + 3 H(+) [RHEA:28671]
  2 cob(II)yrinate a,c diamide + reduced [electron-transfer flavoprotein] + 2 ATP = 2 adenosylcob(III)yrinate a,c-diamide + 2 triphosphate + oxidized [electron-transfer flavoprotein] + 3 H(+) [RHEA:11528]
Step 5 of 7: adenosylcobinamide-phosphate guanylyltransferase (EC 2.7.7.62); adenosylcobinamide kinase (EC 2.7.1.156). Genes: EOS_31120 (A0A0J1CNM1)
  adenosylcob(III)inamide phosphate + GTP + H(+) = adenosylcob(III)inamide-GDP + diphosphate [RHEA:22712]
  adenosylcob(III)inamide + ATP = adenosylcob(III)inamide phosphate + ADP + H(+) [RHEA:15769]
  adenosylcob(III)inamide + GTP = adenosylcob(III)inamide phosphate + GDP + H(+) [RHEA:15765]
Step 7 of 7: adenosylcobinamide-GDP ribazoletransferase (EC 2.7.8.26). Genes: cobS (EOS_31095, A0A0J1CNL6)
  alpha-ribazole 5'-phosphate + adenosylcob(III)inamide-GDP = adenosylcob(III)alamin 5'-phosphate + GMP + H(+) [RHEA:23560]
  alpha-ribazole + adenosylcob(III)inamide-GDP = adenosylcob(III)alamin + GMP + H(+) [RHEA:16049]

Not placed at a step:
Member: threonine-phosphate decarboxylase (EC 4.1.1.81). Genes: EOS_31110 (A0A0J1FRE8)
  O-phospho-L-threonine + H(+) = (R)-1-aminopropan-2-yl phosphate + CO2 [RHEA:11492]
Other members. Genes: cobD (EOS_31115, A0A0J1CP13), cobQ (EOS_31125, A0A0J1CPT1), EOS_11270 (A0A0J1CZZ2), EOS_11235 (A0A0J1D031), EOS_11260 (A0A0J1D038), EOS_11240 (A0A0J1D0F2), EOS_11250 (A0A0J1G1T3), cobD (EOS_01450, A0A0J1G6U0)
